Organism: Aegilops tauschii
Source: MapMan bin assignment (PLAZA 5.0)

Genes assigned to this bin (3):
- AET4Gv20455300
- AET4Gv20227800
- AET1Gv20280100

MapMan bin: Protein biosynthesis > ribosome biogenesis > large ribosomal subunit (LSU) > LSU proteome > component RPL10
Identifier: 17.1.2.1.9
Parent bin: Protein biosynthesis > ribosome biogenesis > large ribosomal subunit (LSU) > LSU proteome
